A KEGG organism pathway
Organism: Anaerococcus prevotii (Prokaryotes > Bacteria > other Bacillota > Anaerococcus)
Derived from the reference map by orthology, which does not show that the pathway is active here.

Genes
Apre_0446: DNA-directed RNA polymerase, beta subunit [K03043; EC 2.7.7.6]
Apre_0447: DNA-directed RNA polymerase, beta' subunit [K03046; EC 2.7.7.6]
Apre_1547: DNA-directed RNA polymerase, alpha subunit [K03040; EC 2.7.7.6]
Apre_0961: DNA-directed RNA polymerase, omega subunit [K03060; EC 2.7.7.6]

This pathway is RNA polymerase - Anaerococcus prevotii.
KEGG pathway apr03020
Class: Genetic Information Processing > Transcription
